Two-component system - Flammeovirgaceae bacterium
KEGG pathway fbt02020
Organism: Flammeovirgaceae bacterium (Prokaryotes > Bacteria > Bacteroidota > unclassified Flammeovirgaceae)
Projected from a reference pathway through KEGG orthologs, so not all of it need apply to this organism.
Class: Environmental Information Processing > Signal transduction

## Interactions and regulation (reference wiring, genes placed by orthology)
* Orthophosphate is linked to D770_02200 [phoR] group (D770_02200 [phoR], D770_02475 [phoR], D770_12680 [phoR], D770_18870 [phoR]) (relation type not given).
* The complex of D770_09465 [cheA] + D770_12030 [mcp] + D770_09460 [cheW] activates D770_00325 [cheB] group (D770_00325 [cheB], D770_02600 [cheB], D770_02990 [cheB], D770_07855 [cheB], D770_09430 [cheB], D770_17155 [cheB], D770_02605 [cheBR], D770_10530 [cheBR], D770_17165 [cheBR], D770_23600 [cheBR]) by phosphorylation.
* D770_00325 [cheB] group inhibits D770_12030 [mcp] by demethylation.
* D770_02995 [cheR] group (D770_02995 [cheR], D770_07850 [cheR], D770_09440 [cheR], D770_02605 [cheBR], D770_10530 [cheBR], D770_17165 [cheBR], D770_23600 [cheBR]) activates D770_12030 [mcp] by methylation.
* Oxygen is linked to D770_23635 [fixL] (relation type not given).

## Genes
* D770_20860: cytochrome c class I [K00406]
* D770_18675: cytochrome bd-type quinol oxidase subunit 1 [K00425; EC 7.1.1.7]
* D770_18680: cytochrome bd ubiquinol oxidase subunit II [K00426; EC 7.1.1.7]
* D770_02995: MCP methyltransferase, CheR-type [K00575; EC 2.1.1.80]
* D770_07850: mcp methyltransferase, cher-type [K00575; EC 2.1.1.80]
* D770_09440: protein-glutamate O-methyltransferase [K00575; EC 2.1.1.80]
* D770_21790: acetyl-CoA acetyltransferase [K00626; EC 2.3.1.9]
* D770_01115: pectin methylesterase [K01051; EC 3.1.1.11]
* D770_01135: Pectinesterase [K01051; EC 3.1.1.11]
* D770_21890: phosphodiesterase\/alkaline phosphatase D [K01113; EC 3.1.3.1]
* D770_05435: cellulose 1,4-beta-cellobiosidase [K01179; EC 3.2.1.4]
* D770_06795: endoglucanase [K01179; EC 3.2.1.4]
* D770_09035: glycoside hydrolase family 5 [K01179; EC 3.2.1.4]
* D770_09350: putative glycoside hydrolase family protein [K01179; EC 3.2.1.4]
* D770_13120: glycoside hydrolase family protein [K01179; EC 3.2.1.4]
* D770_23745: glycoside hydrolase [K01179; EC 3.2.1.4]
* D770_25740: glycoside hydrolase [K01179; EC 3.2.1.4]
* D770_26615: cellulase [K01179; EC 3.2.1.4]
* D770_10130: glutaminase [K01425; EC 3.5.1.2]
* D770_25860: Glutaminase [K01425; EC 3.5.1.2]
* D770_09305: glutamine synthetase [K01915; EC 6.3.1.2]
* D770_00675: Soluble ligand binding domain protein [K01991]
* D770_01780: polysaccharide export protein [K01991]
* D770_13405: polysaccharide export protein [K01991]
* D770_16705: polysaccharide export protein [K01991]
* D770_19805: Soluble ligand binding domain protein [K01991]
* D770_23290: phosphate ABC transporter periplasmic phosphate-binding protein [K02040]
* D770_22245: cytochrome oxidase assembly [K02259; EC 1.17.99.9]
* D770_26975: cytochrome oxidase assembly [K02259; EC 1.17.99.9]
* D770_12030: gaf domain protein [K03406]
* D770_09465: CheA signal transduction histidine kinase [K03407; EC 2.7.13.3]
* D770_09460: chemotaxis protein CheW [K03408]
* D770_00325: chemotaxis protein CheB [K03412; EC 3.1.1.61, 3.5.1.44]
* D770_02600: CheB methylesterase [K03412; EC 3.1.1.61, 3.5.1.44]
* D770_02990: CheB methylesterase [K03412; EC 3.1.1.61, 3.5.1.44]
* D770_07855: cheb methylesterase [K03412; EC 3.1.1.61, 3.5.1.44]
* D770_09430: response regulator receiver modulated CheB methylesterase [K03412; EC 3.1.1.61, 3.5.1.44]
* D770_17155: CheB methylesterase [K03412; EC 3.1.1.61, 3.5.1.44]
* D770_15020: peptidase s1 and s6 chymotrypsin/hap [K04771; EC 3.4.21.107]
* D770_16830: serine protease [K04771; EC 3.4.21.107]
* D770_24295: trypsin-like serine protease with C-terminal PDZ domain [K04771; EC 3.4.21.107]
* D770_24895: peptidase S1 and S6 chymotrypsin\/Hap [K04771; EC 3.4.21.107]
* D770_23840: anti-FecI sigma factor FecR [K07165]
* D770_02200: sensor protein for response regulator AtoC [K07636; EC 2.7.13.3]
* D770_02475: ATPase [K07636; EC 2.7.13.3]
* D770_12680: two-component system, OmpR family, phosphate regulon sensor histidine kinase PhoR [K07636; EC 2.7.13.3]
* D770_18870: integral membrane sensor signal transduction histidine kinase [K07636; EC 2.7.13.3]
* D770_26735: ATPase [K07652; EC 2.7.13.3]
* D770_26760: ATPase [K07652; EC 2.7.13.3]
* D770_05785: acriflavin resistance protein [K07787]
* D770_05795: Cu(I)/Ag(I) efflux system membrane protein CusB [K07798]
* D770_05800: efflux transporter, RND family, MFP subunit [K07798]
* D770_14420: RND family efflux transporter MFP subunit [K07799]
* D770_01300: major facilitator superfamily protein [K08177]
* D770_07225: bacteriophytochrome (light-regulated signal transduction histidine kinase) [K11354; EC 2.7.13.3]
* D770_10210: outer membrane protein [K12340]
* D770_10335: outer membrane protein [K12340]
* D770_10370: outer membrane efflux protein [K12340]
* D770_23150: outer membrane efflux protein [K12340]
* D770_27100: outer membrane efflux protein [K12340]
* D770_02605: signal transduction histidine kinase with CheB and CheR activity [K13924; EC 2.1.1.80, 3.1.1.61]
* D770_10530: PAS sensor protein [K13924; EC 2.1.1.80, 3.1.1.61]
* D770_17165: signal transduction histidine kinase with CheB and CheR activity [K13924; EC 2.1.1.80, 3.1.1.61]
* D770_23600: signal transduction histidine kinase with CheB and CheR activity [K13924; EC 2.1.1.80, 3.1.1.61]
* D770_23635: signal transduction histidine kinase [K14986; EC 2.7.13.3]
* D770_20850: bifunctional cbb3-type cytochrome c oxidase subunit I\/II [K15862; EC 7.1.1.9]
* D770_00680: capsular exopolysaccharide family protein [K16692; EC 2.7.10.3]
* D770_01790: capsular exopolysaccharide family protein [K16692; EC 2.7.10.3]
* D770_13410: capsular exopolysaccharide family protein [K16692; EC 2.7.10.3]
* D770_16710: tyrosine-protein kinase [K16692; EC 2.7.10.3]
* D770_19810: capsular exopolysaccharide family protein [K16692; EC 2.7.10.3]
* D770_22445: sensor protein [K20975; EC 2.7.13.3]
* D770_07975: protein-tyrosine-phosphatase [K25307; EC 3.1.3.48]
